Xylene degradation - Kitasatospora setae
KEGG pathway ksk00622
Organism: Kitasatospora setae (Prokaryotes > Bacteria > Actinomycetota > Kitasatospora)
Projected from a reference pathway through KEGG orthologs, so not all of it need apply to this organism.
Class: Metabolism > Xenobiotics biodegradation and metabolism

Reactions:
  2-Hydroxy-2,4-pentadienoate => 4-Hydroxy-2-oxopentanoate. 2-Hydroxy-2,4-pentadienoate + H2O <=> 4-Hydroxy-2-oxopentanoate (R02601, EC 4.2.1.80). Catalysed by 2-keto-4-pentenoate hydratase: KSE_23730.
  4-Hydroxy-2-oxopentanoate => Pyruvate + Acetaldehyde. Acetaldehyde + Pyruvate <=> 4-Hydroxy-2-oxopentanoate (R00750, EC 4.1.3.39). Catalysed by 4-hydroxy 2-oxovalerate aldolase: KSE_23710.
  Acetaldehyde <=> Acetyl-CoA. Acetaldehyde + CoA + NAD+ <=> Acetyl-CoA + NADH + H+ (R00228, EC 1.2.1.10). Catalysed by acetaldehyde dehydrogenase: KSE_23720.
